MLOC_72275 targets
Hordeum vulgare, PlantRegMap

Method: promoter scan with the factor's binding motif, no further support

Genes with the motif in their promoter (293):
EPlHVUG00000010052, MLOC_10100, MLOC_1034, MLOC_10498, MLOC_10538, MLOC_10656, MLOC_10990, MLOC_11224, MLOC_11777, MLOC_12064, MLOC_12307, MLOC_12353, MLOC_12470, MLOC_12759, MLOC_12924, MLOC_13229, MLOC_13619, MLOC_13650, MLOC_13731, MLOC_13786, MLOC_13901, MLOC_13972, MLOC_1411, MLOC_1419, MLOC_14335,
MLOC_14907, MLOC_15145, MLOC_15243, MLOC_154, MLOC_15534, MLOC_15632, MLOC_15655, MLOC_15826, MLOC_16056, MLOC_16340, MLOC_16706, MLOC_17010, MLOC_17530, MLOC_17557, MLOC_1758, MLOC_17685, MLOC_17792, MLOC_17796, MLOC_18725, MLOC_19160, MLOC_19326, MLOC_19779, MLOC_20023, MLOC_20456, MLOC_20588,
MLOC_20634, MLOC_21149, MLOC_21175, MLOC_21680, MLOC_21916, MLOC_23368, MLOC_23576, MLOC_24939, MLOC_25152, MLOC_26218, MLOC_2683, MLOC_27257, MLOC_2769, MLOC_28133, MLOC_29039, MLOC_3037, MLOC_3045, MLOC_31208, MLOC_31669, MLOC_31956, MLOC_32225, MLOC_34484, MLOC_34765, MLOC_3477, MLOC_35043,
MLOC_35410, MLOC_35477, MLOC_35902, MLOC_36506, MLOC_3664, MLOC_37081, MLOC_37298, MLOC_37410, MLOC_38058, MLOC_38658, MLOC_38826, MLOC_39273, MLOC_39399, MLOC_39630, MLOC_39656, MLOC_39692, MLOC_4072, MLOC_41330, MLOC_4180, MLOC_4188, MLOC_42650, MLOC_43104, MLOC_43327, MLOC_43497, MLOC_4350,
MLOC_4355, MLOC_43613, MLOC_4370, MLOC_43891, MLOC_44104, MLOC_44164, MLOC_44267, MLOC_44410, MLOC_44844, MLOC_44924, MLOC_45065, MLOC_45800, MLOC_45887, MLOC_46161, MLOC_47583, MLOC_4835, MLOC_50977, MLOC_51243, MLOC_51340, MLOC_51410, MLOC_51413, MLOC_51581, MLOC_52037, MLOC_52186, MLOC_52513,
MLOC_52605, MLOC_52678, MLOC_52728, MLOC_52823, MLOC_53239, MLOC_53453, MLOC_53542, MLOC_53849, MLOC_53985, MLOC_5431, MLOC_54431, MLOC_54601, MLOC_54605, MLOC_54900, MLOC_54901, MLOC_54991, MLOC_55193, MLOC_55378, MLOC_55382, MLOC_55464, MLOC_55849, MLOC_55872, MLOC_55960, MLOC_56481, MLOC_56704,
MLOC_57109, MLOC_57215, MLOC_57308, MLOC_57369, MLOC_57422, MLOC_57430, MLOC_57851, MLOC_58142, MLOC_58260, MLOC_58308, MLOC_58395, MLOC_5842, MLOC_58437, MLOC_58539, MLOC_58844, MLOC_59064, MLOC_59193, MLOC_5941, MLOC_59568, MLOC_59726, MLOC_59869, MLOC_60153, MLOC_60206, MLOC_60212, MLOC_60217,
MLOC_60237, MLOC_60290, MLOC_60392, MLOC_60635, MLOC_60699, MLOC_60739, MLOC_60773, MLOC_60805, MLOC_61021, MLOC_61390, MLOC_6141, MLOC_61599, MLOC_62184, MLOC_62797, MLOC_63263, MLOC_63743, MLOC_63871, MLOC_63925, MLOC_64268, MLOC_64395, MLOC_64398, MLOC_64571, MLOC_64606, MLOC_64721, MLOC_65293,
MLOC_65351, MLOC_65483, MLOC_65663, MLOC_65780, MLOC_65910, MLOC_65929, MLOC_65942, MLOC_65944, MLOC_66202, MLOC_66269, MLOC_66287, MLOC_66445, MLOC_66481, MLOC_66503, MLOC_6655, MLOC_66560, MLOC_66720, MLOC_67248, MLOC_67631, MLOC_68151, MLOC_68189, MLOC_68256, MLOC_68511, MLOC_68522, MLOC_68568,
MLOC_68705, MLOC_68738, MLOC_68812, MLOC_69107, MLOC_69209, MLOC_69219, MLOC_69252, MLOC_69295, MLOC_69476, MLOC_69656, MLOC_69756, MLOC_69770, MLOC_69787, MLOC_69944, MLOC_70046, MLOC_71099, MLOC_7130, MLOC_71337, MLOC_7153, MLOC_7161, MLOC_71920, MLOC_71981, MLOC_72029, MLOC_72498, MLOC_72627,
MLOC_73049, MLOC_73076, MLOC_73672, MLOC_73986, MLOC_74104, MLOC_74463, MLOC_74537, MLOC_74647, MLOC_74717, MLOC_74829, MLOC_75017, MLOC_75098, MLOC_7581, MLOC_75875, MLOC_75972, MLOC_76653, MLOC_77034, MLOC_77287, MLOC_77310, MLOC_77345, MLOC_77347, MLOC_77656, MLOC_77683, MLOC_78380, MLOC_78404,
MLOC_78939, MLOC_79674, MLOC_79799, MLOC_80049, MLOC_80125, MLOC_80253, MLOC_80281, MLOC_80320, MLOC_80436, MLOC_80666, MLOC_80679, MLOC_81062, MLOC_81160, MLOC_81848, MLOC_81876, MLOC_848, MLOC_9189, MLOC_9466
